cokagem C.okamuranus carotenoid curated: protein ubiquitination
Organism: Cladosiphon okamuranus
7 reactions and 249 genes.

1. ubiquitin-conjugating enzyme E2
   an [E1 ubiquitin-activating enzyme]-S-ubiquitinyl-L-cysteine + an [E2 ubiquitin-conjugating enzyme]-L-cysteine => an [E2 ubiquitin-conjugating enzyme]-S-ubiquitinyl-L-cysteine + an [E1 ubiquitin-activating enzyme]-L-cysteine  (cytosol)
   Genes: (g12705.t1) or (g3770.t1) or (g8807.t1) or (g8134.t1) or (g17239.t1) or (g17987.t1) or (g5820.t1) or (g4091.t1) or (g15627.t1) or (g6248.t1) or (g4771.t1) or (g11081.t1) or (g15199.t1) or (g3706.t1) or (g10697.t1) or (g10697.t2) or (g18744.t2) or (g18744.t1) or (g15685.t2) or (g15685.t1) or (g7595.t1) or (g10704.t1) or (g14296.t1) or (g15303.t1) or (g7272.t1)

2. HECT-type E3 ubiquitin transferase
   an [E2 ubiquitin-conjugating enzyme]-S-ubiquitinyl-L-cysteine + a [HECT-type E3 ubiquitin transferase]-L-cysteine => an [E2 ubiquitin-conjugating enzyme]-L-cysteine + a [HECT-type E3 ubiquitin transferase]-S-ubiquitinyl-L-cysteine  (cytosol)
   Genes: (g14362.t1) or (g6598.t1) or (g6558.t1) or (g14532.t1) or (g8091.t1) or (g10425.t1) or (g14533.t1) or (g12125.t1) or (g5432.t1) or (g13436.t1) or (g15187.t1) or (g12415.t1) or (g9982.t1) or (g10428.t1) or (g14774.t1) or (g6438.t1) or (g3691.t1) or (g11372.t1) or (g12451.t1) or (g12450.t1) or (g12450.t2) or (g16449.t1) or (g16449.t2) or (g16450.t3) or (g16450.t1) or (g16450.t2) or (g3689.t1) or (g3689.t2) or (g12483.t1) or (g14574.t1) or (g12197.t1) or (g12197.t2) or (g12197.t3) or (g8412.t1) or (g8412.t2) or (g4443.t3) or (g13317.t1) or (g6543.t1) or (g4443.t1) or (g3633.t1) or (g17276.t1) or (g6215.t1) or (g16452.t1) or (g12259.t1) or (g13320.t1) or (g5525.t1) or (g13312.t1) or (g4443.t4) or (g3697.t1) or (g12124.t1) or (g4443.t2) or (g16453.t1)

3. HECT-type E3 ubiquitin transferase
   a [protein]-L-lysine + a [HECT-type E3 ubiquitin transferase]-S-ubiquitinyl-L-cysteine => a [HECT-type E3 ubiquitin transferase]-L-cysteine + H+ + a [protein]-N6-monoubiquitinyl-L-lysine  (cytosol)
   Genes: (g14362.t1) or (g6598.t1) or (g6558.t1) or (g14532.t1) or (g8091.t1) or (g10425.t1) or (g14533.t1) or (g12125.t1) or (g5432.t1) or (g13436.t1) or (g15187.t1) or (g12415.t1) or (g9982.t1) or (g10428.t1) or (g14774.t1) or (g6438.t1) or (g3691.t1) or (g11372.t1) or (g12451.t1) or (g12450.t1) or (g12450.t2) or (g16449.t1) or (g16449.t2) or (g16450.t3) or (g16450.t1) or (g16450.t2) or (g3689.t1) or (g3689.t2) or (g12483.t1) or (g14574.t1) or (g12197.t1) or (g12197.t2) or (g12197.t3) or (g8412.t1) or (g8412.t2) or (g4443.t3) or (g13317.t1) or (g6543.t1) or (g4443.t1) or (g3633.t1) or (g17276.t1) or (g6215.t1) or (g16452.t1) or (g12259.t1) or (g13320.t1) or (g5525.t1) or (g13312.t1) or (g4443.t4) or (g3697.t1) or (g12124.t1) or (g4443.t2) or (g16453.t1)

4. RING-type E3 ubiquitin transferase
   an [E2 ubiquitin-conjugating enzyme]-S-ubiquitinyl-L-cysteine + a [protein]-L-lysine => a [protein]-N6-monoubiquitinyl-L-lysine + H+ + an [E2 ubiquitin-conjugating enzyme]-L-cysteine  (cytosol)
   Genes: (g8151.t1) or (g11762.t1) or (g5761.t1) or (g9909.t1) or (g11857.t1) or (g16080.t1) or (g10395.t1) or (g15511.t1) or (g6593.t1) or (g12516.t1) or (g9159.t1) or (g11203.t1) or (g9336.t1) or (g12664.t1) or (g6797.t2) or (g3555.t1) or (g12320.t1) or (g8708.t1) or (g4966.t1) or (g11708.t1) or (g4965.t1) or (g7651.t1) or (g6560.t1) or (g16057.t1) or (g9969.t1) or (g9378.t1) or (g17557.t1) or (g10583.t1) or (g18030.t1) or (g7381.t1) or (g5858.t1) or (g18336.t1) or (g12881.t2) or (g12881.t1) or (g4118.t2) or (g4118.t1) or (g4118.t3) or (g8043.t1) or (g8043.t2) or (g8043.t3) or (g10408.t2) or (g10408.t1) or (g8131.t1) or (g8780.t1) or (g8780.t2) or (g8780.t3) or (g7706.t2) or (g7706.t1) or (g4415.t1) or (g6242.t1) or (g18144.t1) or (g6581.t1) or (g11773.t1) or (g3901.t1) or (g3445.t1) or (g7587.t1) or (g6242.t2) or (g4538.t2) or (g7016.t1) or (g3445.t2) or (g18143.t1) or (g12682.t1) or (g9431.t1) or (g13002.t2) or (g12596.t1) or (g16055.t1) or (g4150.t1) or (g6797.t1) or (g8824.t1) or (g11070.t1) or (g3903.t1) or (g4538.t1) or (g9430.t1) or (g17042.t2) or (g11006.t1) or (g8028.t1) or (g13002.t1) or (g6830.t1) or (g12602.t1) or (g17042.t1) or (g14973.t1) or (g14659.t1)

5. ubiquitin-protein transferase
   an [E1 ubiquitin-activating enzyme]-L-cysteine + a [ubiquitin] C-terminal glycine + ATP => an [E1 ubiquitin-activating enzyme]-S-ubiquitinyl-L-cysteine + AMP + diphosphate  (cytosol)
   Genes: (g6558.t1) or (g12415.t1) or (g6598.t1) or (g12125.t1) or (g4966.t1) or (g10850.t1) or (g15187.t1) or (g4865.t1) or (g4981.t1) or (g6438.t1) or (g8091.t1) or (g10001.t1) or (g17987.t1) or (g5525.t1) or (g9110.t1) or (g8303.t1) or (g8708.t1) or (g9982.t1) or (g12197.t1) or (g12197.t2) or (g12197.t3) or (g4443.t3) or (g9166.t1) or (g9909.t1) or (g14532.t1) or (g10937.t1) or (g4415.t1) or (g4118.t1) or (g8003.t1) or (g6242.t1) or (g14774.t1) or (g10797.t1) or (g3770.t1) or (g5858.t1) or (g15678.t1) or (g7230.t1) or (g4443.t1) or (g18144.t1) or (g6581.t1) or (g11773.t1) or (g8807.t1) or (g16369.t1) or (g12450.t1) or (g14837.t1) or (g3901.t1) or (g7930.t1) or (g16450.t1) or (g12259.t1) or (g3445.t1) or (g6277.t2) or (g15992.t2) or (g7587.t1) or (g6242.t2) or (g11708.t1) or (g3689.t2) or (g4771.t1) or (g10315.t1) or (g15685.t1) or (g4538.t2) or (g5914.t1) or (g10583.t1) or (g14054.t1) or (g15511.t1) or (g10697.t2) or (g13312.t1) or (g17033.t1) or (g18336.t1) or (g9591.t1) or (g8780.t3) or (g8043.t3) or (g11739.t1) or (g16834.t1) or (g7016.t1) or (g12124.t1) or (g18060.t1) or (g3445.t2) or (g14395.t1) or (g15189.t1) or (g7272.t1) or (g8780.t1) or (g10823.t1) or (g7706.t2) or (g13317.t1) or (g12516.t1) or (g17480.t1) or (g16449.t2) or (g5103.t1) or (g18143.t1) or (g10428.t1) or (g7381.t1) or (g12682.t1) or (g9159.t1) or (g10408.t2) or (g13436.t1) or (g12491.t1) or (g6248.t1) or (g8412.t2) or (g10026.t1) or (g15966.t1) or (g9431.t1) or (g15199.t1) or (g18744.t2) or (g8131.t1) or (g15992.t1) or (g15627.t1) or (g5013.t1) or (g5695.t1) or (g5008.t1) or (g17099.t1) or (g12881.t2) or (g14028.t1) or (g10872.t1) or (g4150.t1) or (g4118.t3) or (g10697.t1) or (g14076.t1) or (g15081.t1) or (g10843.t1) or (g7871.t1) or (g8817.t1) or (g13644.t1) or (g16057.t1) or (g4704.t1) or (g6593.t1) or (g11350.t1) or (g6797.t1) or (g3691.t1) or (g10408.t1) or (g11372.t1) or (g4443.t2) or (g12664.t1) or (g8824.t1) or (g6277.t3) or (g12881.t1) or (g14312.t1) or (g9516.t1) or (g8780.t2) or (g3483.t1) or (g5034.t1) or (g9378.t1) or (g11070.t1) or (g6543.t1) or (g6867.t1) or (g3784.t1) or (g3633.t1) or (g18744.t1) or (g3498.t1) or (g14800.t2) or (g6215.t1) or (g15558.t1) or (g16452.t1) or (g17389.t1) or (g15557.t1) or (g8134.t1) or (g3706.t1) or (g3903.t1) or (g9873.t1) or (g7249.t1) or (g13320.t1) or (g9819.t1) or (g12383.t1) or (g8412.t1) or (g4538.t1) or (g9430.t1) or (g18030.t1) or (g3555.t1) or (g6955.t1) or (g15992.t3) or (g15706.t1) or (g12450.t2) or (g17042.t2) or (g13080.t1) or (g6797.t2) or (g4118.t2) or (g15596.t1) or (g11081.t1) or (g14362.t1) or (g11006.t1) or (g5432.t1) or (g8289.t1) or (g14574.t1) or (g6955.t2) or (g5820.t1) or (g13221.t1) or (g4733.t1) or (g14684.t1) or (g10395.t1) or (g12677.t1) or (g6560.t1) or (g8028.t1) or (g17276.t1) or (g8151.t1) or (g14533.t1) or (g14861.t1) or (g3689.t1) or (g5689.t1) or (g16449.t1) or (g12705.t1) or (g15685.t2) or (g8998.t1) or (g8043.t2) or (g9524.t1) or (g7706.t1) or (g10425.t1) or (g7651.t1) or (g12483.t1) or (g3280.t1) or (g6830.t1) or (g12451.t1) or (g6277.t1) or (g14800.t1) or (g6447.t1) or (g12602.t1) or (g7035.t1) or (g17042.t1) or (g14973.t1) or (g8043.t1) or (g4443.t4) or (g16450.t2) or (g10704.t1) or (g6781.t1) or (g3697.t1) or (g11203.t1) or (g11065.t1) or (g16450.t3) or (g4091.t1) or (g12235.t1) or (g16453.t1) or (g17521.t1) or (g4377.t1) or (g8845.t1) or (g14659.t1)

6. N-terminal E2 ubiquitin-conjugating enzyme
   an [E1 ubiquitin-activating enzyme]-S-ubiquitinyl-L-cysteine + an [N-terminal E2 ubiquitin-conjugating enzyme]-L-cysteine => an [E1 ubiquitin-activating enzyme]-L-cysteine + an [N-terminal E2 ubiquitin-conjugating enzyme]-S-ubiquitinyl-L-cysteine  (cytosol)
   Genes: g3770.t1

7. N-terminal E2 ubiquitin-conjugating enzyme
   an [N-terminal E2 ubiquitin-conjugating enzyme]-S-ubiquitinyl-L-cysteine + an N-terminal amino acyl-[protein] => an [N-terminal E2 ubiquitin-conjugating enzyme]-L-cysteine + an N-terminal-monoubiquitinyl-[protein] + H+  (cytosol)
   Genes: g3770.t1

Genes: g12705.t1, g3770.t1, g8807.t1, g8134.t1, g17239.t1, g17987.t1, g5820.t1, g4091.t1, g15627.t1, g6248.t1, g4771.t1, g11081.t1, g15199.t1, g3706.t1, g10697.t1, g10697.t2, g18744.t2, g18744.t1, g15685.t2, g15685.t1, g7595.t1, g10704.t1, g14296.t1, g15303.t1, g7272.t1, g14362.t1, g6598.t1, g6558.t1, g14532.t1, g8091.t1, g10425.t1, g14533.t1, g12125.t1, g5432.t1, g13436.t1, g15187.t1, g12415.t1, g9982.t1, g10428.t1, g14774.t1, g6438.t1, g3691.t1, g11372.t1, g12451.t1, g12450.t1, g12450.t2, g16449.t1, g16449.t2, g16450.t3, g16450.t1, g16450.t2, g3689.t1, g3689.t2, g12483.t1, g14574.t1, g12197.t1, g12197.t2, g12197.t3, g8412.t1, g8412.t2, g4443.t3, g13317.t1, g6543.t1, g4443.t1, g3633.t1, g17276.t1, g6215.t1, g16452.t1, g12259.t1, g13320.t1, g5525.t1, g13312.t1, g4443.t4, g3697.t1, g12124.t1, g4443.t2, g16453.t1, g8151.t1, g11762.t1, g5761.t1, g9909.t1, g11857.t1, g16080.t1, g10395.t1, g15511.t1, g6593.t1, g12516.t1, g9159.t1, g11203.t1, g9336.t1, g12664.t1, g6797.t2, g3555.t1, g12320.t1, g8708.t1, g4966.t1, g11708.t1, g4965.t1, g7651.t1, g6560.t1, g16057.t1, g9969.t1, g9378.t1, g17557.t1, g10583.t1, g18030.t1, g7381.t1, g5858.t1, g18336.t1, g12881.t2, g12881.t1, g4118.t2, g4118.t1, g4118.t3, g8043.t1, g8043.t2, g8043.t3, g10408.t2, g10408.t1, g8131.t1, g8780.t1, g8780.t2, g8780.t3, g7706.t2, g7706.t1, g4415.t1, g6242.t1, g18144.t1, g6581.t1, g11773.t1, g3901.t1, g3445.t1, g7587.t1, g6242.t2, g4538.t2, g7016.t1, g3445.t2, g18143.t1, g12682.t1, g9431.t1, g13002.t2, g12596.t1, g16055.t1, g4150.t1, g6797.t1, g8824.t1, g11070.t1, g3903.t1, g4538.t1, g9430.t1, g17042.t2, g11006.t1, g8028.t1, g13002.t1, g6830.t1, g12602.t1, g17042.t1, g14973.t1, g14659.t1, g10850.t1, g4865.t1, g4981.t1, g10001.t1, g9110.t1, g8303.t1, g9166.t1, g10937.t1, g8003.t1, g10797.t1, g15678.t1, g7230.t1, g16369.t1, g14837.t1, g7930.t1, g6277.t2, g15992.t2, g10315.t1, g5914.t1, g14054.t1, g17033.t1, g9591.t1, g11739.t1, g16834.t1, g18060.t1, g14395.t1, g15189.t1, g10823.t1, g17480.t1, g5103.t1, g12491.t1, g10026.t1, g15966.t1, g15992.t1, g5013.t1, g5695.t1, g5008.t1, g17099.t1, g14028.t1, g10872.t1, g14076.t1, g15081.t1, g10843.t1, g7871.t1, g8817.t1, g13644.t1, g4704.t1, g11350.t1, g6277.t3, g14312.t1, g9516.t1, g3483.t1, g5034.t1, g6867.t1, g3784.t1, g3498.t1, g14800.t2, g15558.t1, g17389.t1, g15557.t1, g9873.t1, g7249.t1, g9819.t1, g12383.t1, g6955.t1, g15992.t3, g15706.t1, g13080.t1, g15596.t1, g8289.t1, g6955.t2, g13221.t1, g4733.t1, g14684.t1, g12677.t1, g14861.t1, g5689.t1, g8998.t1, g9524.t1, g3280.t1, g6277.t1, g14800.t1, g6447.t1, g7035.t1, g6781.t1, g11065.t1, g12235.t1, g17521.t1, g4377.t1, g8845.t1